# ABC transporters - Caldisphaera lagunensis
KEGG pathway clg02010
Organism: Caldisphaera lagunensis (Prokaryotes > Archaea > Thermoproteota > Caldisphaera)
The steps and any description are KEGG's general ones. This genome's genes are matched to them by orthology.
Class: Environmental Information Processing > Membrane transport

Interactions and regulation (reference wiring, genes placed by orthology)
  Molybdate/Tungstate is linked to the complex of Calag_1442 [wtpC] + Calag_1441 [wtpB] + Calag_1440 [wtpA] (relation type not given).
  Maltose/Maltodextrin is linked to Calag_1074 [msmX] (relation type not given).
  Galactose oligosaccharide/Cyclomaltodextrin/Maltodextrin is linked to Calag_1074 [msmX] (relation type not given).
  L-Valine/L-Leucine/L-Isoleucine is linked to the complex of Calag_0635 [livF] + Calag_0634 [livG] + Calag_0636 [livM] + Calag_0637 [livH] + Calag_0633 [livK]/Calag_0645 [livK] (relation type not given).
  Melibiose/Raffinose/Isomaltotriose is linked to Calag_1074 [msmX] (relation type not given).
  Mannitol/D-Sorbitol is linked to Calag_1074 [msmX] (relation type not given).
  Sucrose/Maltose/alpha,alpha-Trehalose is linked to Calag_1074 [msmX] (relation type not given).
  Cellobiose is linked to Calag_1074 [msmX] (relation type not given).
  alpha-1,5-L-Arabinobiose/alpha-1,5-L-Arabinotriose/alpha-1,5-L-Arabinotetraose is linked to Calag_1074 [msmX] (relation type not given).
  Chitobiose is linked to Calag_1074 [msmX] (relation type not given).
  D-Glucose/L-Arabinose is linked to the complex of Calag_0955 [glcV] + Calag_0950 [glcU] + Calag_0951 [glcT] + Calag_0952 [glcS] (relation type not given).
  D-Glucose/D-Mannose is linked to Calag_1074 [msmX] (relation type not given).

Genes
  Calag_1440: ABC-type molybdate transport system, periplasmic component [K15495]
  Calag_1441: ABC-type sulfate transport system, permease component [K15496]
  Calag_1442: ABC-type spermidine/putrescine transport system, ATPase component [K15497; EC 7.3.2.5, 7.3.2.6]
  Calag_1074: ATPase component of ABC-type sugar transporter [K10112; EC 7.5.2.-]
  Calag_0952: ABC-type sugar transport system, periplasmic component [K10196]
  Calag_0951: permease component of ABC-type sugar transporter [K10197]
  Calag_0950: ABC-type sugar transport system, permease component [K10198]
  Calag_0955: ATPase component of ABC-type sugar transporter [K10199]
  Calag_0633: ABC-type branched-chain amino acid transport system, periplasmic component [K01999]
  Calag_0645: ABC-type branched-chain amino acid transport system, periplasmic component [K01999]
  Calag_0637: branched-chain amino acid ABC-type transport system, permease component [K01997]
  Calag_0636: ABC-type branched-chain amino acid transport system, permease component [K01998]
  Calag_0634: ABC-type branched-chain amino acid transport systems, ATPase component [K01995]
  Calag_0635: ABC-type branched-chain amino acid transport systems, ATPase component [K01996]
